Dimethylallyl diphosphate biosynthesis in Thermoflavimicrobium dichotomicum

Class: Isoprenoid biosynthesis. Proteins placed by automatic annotation (unreviewed entries).

Sub-pathway: dimethylallyl diphosphate from (2E)-4-hydroxy-3-methylbutenyl diphosphate
Step 1 of 1: 4-hydroxy-3-methylbut-2-enyl diphosphate reductase (EC 1.17.7.4). Genes: ispH (SAMN05421852_101107, A0A1I3JKT4)
  dimethylallyl diphosphate + 2 oxidized [2Fe-2S]-[ferredoxin] + H2O = (2E)-4-hydroxy-3-methylbut-2-enyl diphosphate + 2 reduced [2Fe-2S]-[ferredoxin] + 2 H(+) [RHEA:24825]
  isopentenyl diphosphate + 2 oxidized [2Fe-2S]-[ferredoxin] + H2O = (2E)-4-hydroxy-3-methylbut-2-enyl diphosphate + 2 reduced [2Fe-2S]-[ferredoxin] + 2 H(+) [RHEA:24488]
